# Ascorbate and aldarate metabolism - Chryseobacterium indologenes
KEGG pathway cio00053
Organism: Chryseobacterium indologenes (Prokaryotes > Bacteria > Bacteroidota > Chryseobacterium)
Projected from a reference pathway through KEGG orthologs, so not all of it need apply to this organism.
Class: Metabolism > Carbohydrate metabolism

## UDP-GlcA/GalA biosynthesis, UDP-Glc => UDP-GlcA => UDP-GalA (module M00999, complete in this genome)
1. UDP-glucose => UDP-glucuronate. UDP-glucose + H2O + 2 NAD+ <=> UDP-glucuronate + 2 NADH + 2 H+ (R00286, EC 1.1.1.22). Catalysed by UDPglucose 6-dehydrogenase: CEQ15_19915.
2. UDP-glucuronate <=> UDP-D-galacturonate (R01385, EC 5.1.3.6). Catalysed by UDP-glucuronate 4-epimerase: CEQ15_17580.

## Further reactions
* L-Gulonate <=> L-Gulono-1,4-lactone. L-Gulono-1,4-lactone + H2O <=> L-Gulonate (R02933, EC 3.1.1.17). Catalysed by gluconolactonase: CEQ15_01855.
* L-Galactose => L-Galactono-1,4-lactone. L-Galactose + NAD+ <=> L-Galactono-1,4-lactone + NADH + H+ (R07675, EC 1.1.1.122). Catalysed by D-threo-aldose 1-dehydrogenase: CEQ15_07130.
* D-Glucuronolactone <=> D-Glucarate. D-Glucuronolactone + NAD+ + 2 H2O <=> D-Glucarate + NADH + H+ (R02957, EC 1.2.1.3). Catalysed by aldehyde dehydrogenase (NAD+): CEQ15_07790.
* 2,5-Dioxopentanoate <=> 2-Oxoglutarate. 2,5-Dioxopentanoate + NADP+ + H2O <=> 2-Oxoglutarate + NADPH + H+ (R00264, EC 1.2.1.26, 1.2.1.3). Catalysed by aldehyde dehydrogenase (NAD+): CEQ15_07790; 2,5-dioxopentanoate dehydrogenase: CEQ15_07010.

## Modules complete in this genome
* UDP-GlcA/GalA biosynthesis, UDP-Glc => UDP-GlcA => UDP-GalA (M00999)
